Pathway: Regulation of actin cytoskeleton - Strigops habroptila (Kakapo)
KEGG pathway shab04810
Organism: Strigops habroptila (Kakapo) (Eukaryotes > Animals > Birds > Psittaciformes)
Derived from the reference map by orthology, which does not show that the pathway is active here.
Class: Cellular Processes > Cell motility

Interactions and regulation (reference wiring, genes placed by orthology):
1-Acyl-sn-glycerol 3-phosphate activates LPAR1 group (LPAR1, LPAR2, LPAR4, LPAR5, 115602052 [LPAR2]).
LPAR1 group activates GNA12/GNA13.
GNA12/GNA13 activates ARHGEF12.
ARHGEF12 activates RHOA.
RHOA activates ROCK1/ROCK2 and DIAPH2.
RHOA inhibits RAC1/RAC2/RAC3.
RAC1/RAC2/RAC3 activates IQGAP1/IQGAP3/IQGAP2, BAIAP2 and PAK1 group (PAK1, PAK2, PAK3, PAK4, PAK5, PAK6).
RAC1/RAC2/RAC3 inhibits the complex of ABI2 + NCKAP1L/NCKAP1 + CYFIP1/CYFIP2.
PAK1 group phosphorylates ARHGEF6/ARHGEF7 and LIMK1/LIMK2.
PAK1 group inhibits MYLK3 group (MYLK3, MYLK4, MYLK, MYLK2, 115617760 [MYLK], 115619000 [MYLK]) by phosphorylation.
ARHGEF6/ARHGEF7 activates GIT1 and RAC1/RAC2/RAC3.
ARHGEF6/ARHGEF7 inhibits ARHGEF12.
GIT1 inhibits PXN.
MYLK3 group phosphorylates MYL2 group (MYL2, MYL9, MYL10, 115612260 [MYL12], 115612266 [MYL12], 115603061 [MYLPF]).
LIMK1/LIMK2 inhibits CFL2 by phosphorylation.
The complex of ABI2 + NCKAP1L/NCKAP1 + CYFIP1/CYFIP2 inhibits the complex of WASF1 + BRK1.
The complex of WASF1 + BRK1 activates ACTR2 group (ACTR2, ACTR3B, ACTR3, ARPC1A, ARPC1B, ARPC2, ARPC3, ARPC4, ARPC5, ARPC5L).
BAIAP2 activates WASF2.
WASF2 activates ACTR2 group.
ROCK1/ROCK2 activates MYL2 group.
ROCK1/ROCK2 phosphorylates SLC9A1, PIP5K1C group (PIP5K1C, PIP5K1B, PIP4K2A, PIP4K2B, PIP4K2C, PIKFYVE, 115602527 [PIP5K]) and LIMK1/LIMK2.
ROCK1/ROCK2 inhibits PPP1CA group (PPP1CA, PPP1CB, PPP1CC, PPP1R12A, PPP1R12B) by phosphorylation.
PIP5K1C group is linked to VCL and ACTN4/ACTN1 via 1-Phosphatidyl-D-myo-inositol 4,5-bisphosphate/1-Phosphatidyl-1D-myo-inositol 3,4-bisphosphate.
SLC9A1 activates EZR/RDX/MSN.
PPP1CA group inhibits MYL2 group by dephosphorylation.
DIAPH2 activates PFN2/PFN3.
CXCL12 activates CXCR4.
CXCR4 activates GNA12/GNA13.
F2 activates F2R.
F2R activates GNA12/GNA13.
INS activates INSRR group (INSRR, EGFR, FGFR1, FGFR2, FGFR3, FGFR4, PDGFRA, PDGFRB).
INSRR group activates SOS2/SOS1.
SOS2/SOS1 activates HRAS group (HRAS, NRAS, RRAS2, MRAS).
HRAS group activates BRAF/RAF1/MOS, PIK3CA group (PIK3CA, PIK3CB, PIK3CD, PIK3R2, PIK3R1, 115611400 [PIK3R1_2_3]) and ARHGEF6.
BRAF/RAF1/MOS phosphorylates MAP2K1/MAP2K2.
MAP2K1/MAP2K2 phosphorylates MAPK1.
MAPK1 inhibits ROCK1/ROCK2 by phosphorylation.
ARHGEF6 activates RAC1/RAC2/RAC3.
EGF group (EGF, FGF1, FGF2, FGF10, FGF9, FGF5, FGF6, FGF3, FGF4, FGF20, FGF16, FGF7, FGF18, FGF22, FGF17, FGF19, FGF23, PDGFA, PDGFB, PDGFD, PDGFC) activates INSRR group.
FN1 activates ITGA2 group (ITGA2, ITGA2B, ITGA3, ITGA4, ITGA6, ITGA7, ITGA8, ITGA9, ITGA11, ITGAV, ITGAE, ITGB1, ITGB2, ITGB3, ITGB4, ITGB5, ITGB6, ITGB8, 115619479 [ITGA1], 115603007 [ITGAL]).
ITGA2 group activates SRC and the complex of CRK/CRKL + BCAR1/115619013 [BCAR1] + PTK2.
SRC phosphorylates ARHGAP35.
ARHGAP35 inhibits RHOA.
The complex of CRK/CRKL + BCAR1/115619013 [BCAR1] + PTK2 activates DOCK1.
DOCK1 activates RAC1/RAC2/RAC3.
Acetylcholine activates BDKRB2 group (BDKRB2, CHRM2, CHRM4, CHRM5).
BDKRB2 group activates GNG12.
GNG12 activates FGD3 and PAK1 group.
FGD3 activates CDC42.
CDC42 activates PAK1 group, IQGAP1/IQGAP3/IQGAP2, DIAPH3 and WASL.
DIAPH3 activates BAIAP2.
BAIAP2 activates ENAH.
WASL activates ACTR2 group.
KNG1 activates BDKRB2 group.
C5 group (C5, C6, C7, C8A, C8B, C8G, C9) activates AKT2/AKT1/AKT3.
AKT2/AKT1/AKT3 activates RGCC/115613328 [RGCC] by phosphorylation.
RGCC/115613328 [RGCC] activates RHOA.
VAV3/VAV2/TIAM1 is linked to PIK3CA group via Phosphatidylinositol-3,4,5-trisphosphate.
VAV3/VAV2/TIAM1 activates RAC1/RAC2/RAC3.
APC2/APC activates SPATA13/ARHGEF4.
SPATA13/ARHGEF4 activates RAC1/RAC2/RAC3.
ACTB/ACTG1/115612443 [ACTB_G1] binds ACTR2 group.
CYRIB/CYRIA/115616128 [CYRI] inhibits RAC1/RAC2/RAC3.
ACTB/ACTG1/115612443 [ACTB_G1] binds CFL2, PFN2/PFN3 and 115615599 [TMSB4].
SSH2/SSH1 dephosphorylates CFL2.
MYH9/MYH11/MYH10 binds ACTB/ACTG1/115612443 [ACTB_G1] and MYL2 group.
VCL is linked to PIP5K1C group via 1-Phosphatidyl-D-myo-inositol 4,5-bisphosphate/1-Phosphatidyl-1D-myo-inositol 3,4-bisphosphate.
PIP5K1C group inhibits SCIN/GSN.

Genes:
115602527: 1-phosphatidylinositol-4-phosphate 5-kinase [K00889; EC 2.7.1.68]
PIP5K1C (115618330): 1-phosphatidylinositol-4-phosphate 5-kinase [K00889; EC 2.7.1.68]
PIP5K1B (115619633): 1-phosphatidylinositol-4-phosphate 5-kinase [K00889; EC 2.7.1.68]
MYLK3 (115601275): myosin light chain kinase 3 isoform X1 [K00907; EC 2.7.11.18]
MYLK4 (115604769): myosin light chain kinase family member 4 [K00907; EC 2.7.11.18]
MYLK (115608319): myosin light chain kinase, smooth muscle isoform X1 [K00907; EC 2.7.11.18]
MYLK2 (115615392): myosin light chain kinase 2, skeletal/cardiac muscle [K00907; EC 2.7.11.18]
115617760: myosin light chain kinase, smooth muscle-like isoform X1 [K00907; EC 2.7.11.18]
115619000: LOW QUALITY PROTEIN: myosin light chain kinase 3-like [K00907; EC 2.7.11.18]
PIP4K2A (115605937): 1-phosphatidylinositol-5-phosphate 4-kinase [K00920; EC 2.7.1.149]
PIP4K2B (115617737): 1-phosphatidylinositol-5-phosphate 4-kinase [K00920; EC 2.7.1.149]
PIP4K2C (115618757): 1-phosphatidylinositol-5-phosphate 4-kinase [K00920; EC 2.7.1.149]
PIKFYVE (115608742): 1-phosphatidylinositol-3-phosphate 5-kinase [K00921; EC 2.7.1.150]
PIK3CA (115611164): phosphatidylinositol 4,5-bisphosphate 3-kinase catalytic subunit alpha isoform isoform X1 [K00922; EC 2.7.1.153]
PIK3CB (115611766): phosphatidylinositol 4,5-bisphosphate 3-kinase catalytic subunit beta isoform isoform X1 [K00922; EC 2.7.1.153]
PIK3CD (115617305): phosphatidylinositol 4,5-bisphosphate 3-kinase catalytic subunit delta isoform [K00922; EC 2.7.1.153]
F2 (115606033): prothrombin [K01313; EC 3.4.21.5]
APC2 (115618039): adenomatous polyposis coli protein 2 [K02085]
APC (115619401): adenomatous polyposis coli protein isoform X1 [K02085]
115611400: phosphatidylinositol 3-kinase regulatory subunit gamma isoform X1 [K02649]
PIK3R2 (115618216): phosphatidylinositol 3-kinase regulatory subunit beta [K02649]
PIK3R1 (115619483): phosphatidylinositol 3-kinase regulatory subunit alpha isoform X1 [K02649]
HRAS (115607639): GTPase HRas [K02833]
SOS2 (115606686): son of sevenless homolog 2 [K03099]
SOS1 (115609915): son of sevenless homolog 1 isoform X1 [K03099]
KNG1 (115611526): kininogen-1 [K03898]
F2R (115619723): proteinase-activated receptor 1 isoform X1 [K03914]
BDKRB2 (115607532): B2 bradykinin receptor [K03916]
C5 (115616988): complement C5 [K03994]
C6 (115601372): complement component 6 [K03995]
C7 (115601373): complement component 7 [K03996]
C8A (115611732): complement component 8 subunit alpha [K03997]
C8B (115612048): complement component 8 subunit beta [K03998]
C8G (115616904): complement component 8 subunit gamma [K03999]
C9 (115619743): complement component 9 [K04000]
CHRM2 (115605392): muscarinic acetylcholine receptor M2 [K04130]
CHRM4 (115606877): muscarinic acetylcholine receptor M4 [K04132]
CHRM5 (115606166): muscarinic acetylcholine receptor M5 [K04133]
CXCR4 (115608648): C-X-C chemokine receptor type 4 [K04189]
LPAR4 (115613134): lysophosphatidic acid receptor 4 [K04275]
LPAR1 (115601320): lysophosphatidic acid receptor 1 [K04289]
115602052: lysophosphatidic acid receptor 1-like [K04291]
LPAR2 (115603399): lysophosphatidic acid receptor 2 [K04291]
GNA12 (115607349): guanine nucleotide-binding protein subunit alpha-12 [K04346]
GNG12 (115611343): guanine nucleotide-binding protein G(I)/G(S)/G(O) subunit gamma-12 [K04347]
EGF (115610465): pro-epidermal growth factor isoform X1 [K04357]
FGF10 (115600899): fibroblast growth factor [K04358]
FGF9 (115604592): fibroblast growth factor [K04358]
FGF5 (115605336): fibroblast growth factor [K04358]
FGF6 (115605619): fibroblast growth factor [K04358]
FGF3 (115606798): fibroblast growth factor [K04358]
FGF4 (115607192): fibroblast growth factor [K04358]
FGF20 (115610627): fibroblast growth factor [K04358]
FGF16 (115612666): fibroblast growth factor [K04358]
FGF7 (115613106): fibroblast growth factor [K04358]
FGF18 (115615961): fibroblast growth factor [K04358]
FGF22 (115618064): fibroblast growth factor [K04358]
FGF17 (115618480): fibroblast growth factor [K04358]
PDGFA (115606513): platelet-derived growth factor subunit A [K04359]
EGFR (115604109): epidermal growth factor receptor [K04361; EC 2.7.10.1]
FGFR1 (115618404): fibroblast growth factor receptor 1 isoform X1 [K04362; EC 2.7.10.1]
PDGFRA (115611017): platelet-derived growth factor receptor alpha [K04363; EC 2.7.10.1]
BRAF (115605855): serine/threonine-protein kinase B-raf isoform X1 [K04365; EC 2.7.11.1]
RAF1 (115614046): RAF proto-oncogene serine/threonine-protein kinase isoform X1 [K04366; EC 2.7.11.1]
MOS (115606857): proto-oncogene serine\/threonine-protein kinase mos [K04367; EC 2.7.11.1]
MAP2K1 (115612648): dual specificity mitogen-activated protein kinase kinase 1 [K04368; EC 2.7.12.2]
MAP2K2 (115618167): dual specificity mitogen-activated protein kinase kinase 2 [K04369; EC 2.7.12.2]
MAPK1 (115614282): mitogen-activated protein kinase 1 [K04371; EC 2.7.11.24]
RAC1 (115607090): ras-related C3 botulinum toxin substrate 1 isoform X1 [K04392]
CDC42 (115617517): cell division control protein 42 homolog isoform X1 [K04393]
PAK1 (115604297): serine/threonine-protein kinase PAK 1 [K04409; EC 2.7.11.1]
PAK2 (115611137): serine/threonine-protein kinase PAK 2 [K04410; EC 2.7.11.1]
CRK (115601972): adapter molecule crk isoform X1 [K04438]
CRKL (115614076): crk-like protein [K04438]
AKT2 (115603334): RAC-beta serine/threonine-protein kinase isoform X1 [K04456; EC 2.7.11.1]
AKT1 (115606664): RAC-alpha serine/threonine-protein kinase [K04456; EC 2.7.11.1]
AKT3 (115613872): RAC-gamma serine/threonine-protein kinase isoform X1 [K04456; EC 2.7.11.1]
RHOA (115614455): transforming protein RhoA [K04513]
ROCK1 (115618695): rho-associated protein kinase 1 isoform X1 [K04514; EC 2.7.11.39]
INS (115607484): insulin [K04526]
GNA13 (115616828): guanine nucleotide-binding protein subunit alpha-13 isoform X1 [K04639]
INSRR (115602792): LOW QUALITY PROTEIN: insulin receptor-related protein [K05086; EC 2.7.10.1]
PDGFRB (115615917): platelet-derived growth factor receptor beta [K05089; EC 2.7.10.1]
FGFR2 (115608494): fibroblast growth factor receptor 2 isoform X1 [K05093; EC 2.7.10.1]
FGFR3 (115610522): fibroblast growth factor receptor 3 isoform X1 [K05094; EC 2.7.10.1]
FGFR4 (115615585): fibroblast growth factor receptor 4 isoform X1 [K05095; EC 2.7.10.1]
PDGFD (115604363): platelet derived growth factor C/D [K05450]
PDGFC (115610402): platelet derived growth factor C/D [K05450]
BAIAP2 (115616669): BAI1-associated protein 2 [K05627]
ACTB (115606888): actin, cytoplasmic 1 [K05692]
115612443: actin, cytoplasmic type 5 [K05692]
ACTG1 (115616751): actin, cytoplasmic 2 [K05692]
ACTN4 (115603328): alpha-actinin-4 isoform X1 [K05699]
ACTN1 (115606838): alpha-actinin-1 isoform X1 [K05699]
VCL (115609134): vinculin isoform X1 [K05700]
SRC (115615139): proto-oncogene tyrosine-protein kinase Src isoform X1 [K05704; EC 2.7.10.2]
FN1 (115608501): fibronectin isoform X1 [K05717]
115603007: integrin alpha-L-like [K05718]
ITGB1 (115615651): integrin beta-1 [K05719]
FGD3 (115614268): FYVE, RhoGEF and PH domain containing 3 [K05722]
PTK2 (115614758): focal adhesion kinase 1 isoform X1 [K05725; EC 2.7.10.2]
BCAR1 (115601091): breast cancer anti-estrogen resistance 1 [K05726]
115619013: breast cancer anti-estrogen resistance 1 [K05726]
ARHGEF6 (115613287): Rho guanine nucleotide exchange factor 6 [K05729]
VAV3 (115612175): guanine nucleotide exchange factor VAV [K05730]
VAV2 (115617141): guanine nucleotide exchange factor VAV [K05730]
TIAM1 (115604375): T-lymphoma invasion and metastasis-inducing protein 1 [K05731]
ARHGAP35 (115603244): glucocorticoid receptor DNA-binding factor 1 [K05732]
PAK3 (115612689): serine/threonine-protein kinase PAK 3 [K05733; EC 2.7.11.1]
PAK4 (115603348): serine/threonine-protein kinase PAK 4 isoform X1 [K05734; EC 2.7.11.1]
PAK6 (115606951): serine/threonine-protein kinase PAK 6 isoform X1 [K05735; EC 2.7.11.1]
PAK5 (115609694): serine/threonine-protein kinase PAK 5 [K05736; EC 2.7.11.1]
GIT1 (115601924): G protein-coupled receptor kinase interactor 1 [K05737]
DIAPH2 (115613132): protein diaphanous homolog 2 isoform X1 [K05741]
SLC9A1 (115615511): sodium/hydrogen exchanger 1 isoform X1 [K05742]
LIMK1 (115603121): LIM domain kinase 1 isoform X1 [K05743; EC 2.7.11.1]
LIMK2 (115614103): LIM domain kinase 2 isoform X1 [K05744; EC 2.7.11.1]
DIAPH3 (115604208): LOW QUALITY PROTEIN: protein diaphanous homolog 3 [K05745]
ENAH (115613621): enabled [K05746]
WASF2 (115615750): WAS protein family, member 2 [K05748]
CYFIP1 (115604411): cytoplasmic FMR1-interacting protein 1 isoform X1 [K05749]
CYFIP2 (115615587): cytoplasmic FMR1-interacting protein 2 isoform X1 [K05749]
NCKAP1L (115603099): nck-associated protein 1-like [K05750]
NCKAP1 (115607898): nck-associated protein 1 isoform X1 [K05750]
ABI2 (115608726): abl interactor 2 [K05751]
BRK1 (115614718): protein BRICK1 [K05752]
WASF1 (115609760): WAS protein family, member 1 [K05753]
ARPC5 (115611639): actin-related protein 2/3 complex subunit 5 [K05754]
ARPC5L (115617161): actin-related protein 2/3 complex subunit 5-like protein [K05754]
ARPC4 (115614924): actin-related protein 2/3 complex subunit 4 [K05755]
ARPC3 (115614154): actin-related protein 2/3 complex subunit 3 [K05756]
ARPC1A (115606808): actin-related protein 2/3 complex subunit 1A [K05757]
ARPC1B (115606809): actin-related protein 2/3 complex subunit 1B [K05757]
ARPC2 (115608930): actin-related protein 2/3 complex subunit 2 [K05758]
PFN2 (115611935): profilin-2 isoform X1 [K05759]
PFN3 (115613704): profilin-3 [K05759]
PXN (115614765): paxillin [K05760]
RDX (115604601): radixin isoform X1 [K05762]
MSN (115612448): moesin [K05763]
115615599: thymosin, beta 4 [K05764]
CFL2 (115606211): cofilin-2 isoform X1 [K05765]
SSH2 (115601912): protein phosphatase slingshot [K05766; EC 3.1.3.16, 3.1.3.48]
SSH1 (115614385): protein phosphatase slingshot [K05766; EC 3.1.3.16, 3.1.3.48]
IQGAP3 (115602605): ras GTPase-activating-like protein IQGAP3 [K05767]
IQGAP2 (115619721): ras GTPase-activating-like protein IQGAP2 isoform X1 [K05767]
SCIN (115611487): adseverin isoform X1 [K05768]
GSN (115617231): gelsolin isoform X1 [K05768]
SPATA13 (115604108): Rho guanine nucleotide exchange factor 4/29 [K05769]
ARHGEF4 (115612018): Rho guanine nucleotide exchange factor 4/29 [K05769]
PPP1CA (115607027): serine/threonine-protein phosphatase PP1-alpha catalytic subunit [K06269; EC 3.1.3.16]
PPP1CB (115613414): serine/threonine-protein phosphatase PP1-beta catalytic subunit [K06269; EC 3.1.3.16]
PPP1CC (115614242): serine/threonine-protein phosphatase PP1-gamma catalytic subunit isoform X1 [K06269; EC 3.1.3.16]
PPP1R12A (115605709): protein phosphatase 1 regulatory subunit 12A isoform X1 [K06270]
ITGB2 (115608455): integrin beta-2 [K06464]
ITGA2B (115617950): integrin alpha-IIb [K06476]
115619479: integrin alpha-1-like isoform X1 [K06480]
ITGA2 (115619480): integrin alpha-2 isoform X1 [K06481]
ITGA3 (115617630): integrin alpha-3 isoform X1 [K06482]
ITGA4 (115608332): integrin alpha-4 [K06483]
ITGA6 (115609033): integrin alpha-6 isoform X1 [K06485]
ITGAV (115607829): integrin alpha-V [K06487]
ITGB3 (115617744): integrin beta-3 isoform X1 [K06493]
ITGAE (115601982): integrin alpha E [K06524]
ITGB4 (115616545): integrin beta-4 isoform X1 [K06525]
ITGA7 (115618639): integrin alpha-7 isoform X1 [K06583]
ITGA8 (115612001): LOW QUALITY PROTEIN: integrin alpha-8 [K06584]
ITGA9 (115613436): integrin alpha-9 isoform X1 [K06585]
ITGA11 (115613024): integrin alpha-11 [K06587]
ITGB5 (115608838): integrin beta-5 [K06588]
ITGB6 (115608879): integrin beta-6 isoform X1 [K06589]
ITGB8 (115606719): integrin beta-8 isoform X1 [K06591]
ARHGEF12 (115616246): rho guanine nucleotide exchange factor 12 isoform X1 [K07532]
NRAS (115602282): GTPase NRas [K07828]
RRAS2 (115606289): ras-related protein R-Ras2 isoform X1 [K07830]
MRAS (115607987): Ras-related protein M-Ras [K07831]
RAC2 (115605109): Ras-related C3 botulinum toxin substrate 2 [K07860]
RAC3 (115616605): Ras-related C3 botulinum toxin substrate 3 [K07861]
EZR (115613499): ezrin isoform X1 [K08007]
LPAR5 (115601529): LOW QUALITY PROTEIN: lysophosphatidic acid receptor 5 [K08390]
CXCL12 (115608651): C-X-C motif chemokine 12 [K10031]
MYL2 (115614657): LOW QUALITY PROTEIN: myosin regulatory light chain 2, ventricular/cardiac muscle isoform [K10351]
MYH9 (115604913): myosin-9 [K10352]
MYH11 (115606818): myosin-11 isoform X1 [K10352]
MYH10 (115616479): myosin-10 isoform X1 [K10352]
PPP1R12B (115602426): protein phosphatase 1 regulatory subunit 12B isoform X1 [K12329]
MYL9 (115615234): myosin regulatory light polypeptide 9 [K12755]
MYL10 (115602058): myosin regulatory light chain 10 isoform X1 [K12756]
115612260: myosin regulatory light chain 2, smooth muscle minor isoform isoform X1 [K12757]
115612266: myosin regulatory light chain 2, smooth muscle minor isoform [K12757]
115603061: myosin regulatory light chain 2, skeletal muscle isoform [K12758]
DOCK1 (115608027): dedicator of cytokinesis protein 1 [K13708]
ARHGEF7 (115604514): Rho guanine nucleotide exchange factor 7 [K13710]
IQGAP1 (115612920): ras GTPase-activating-like protein IQGAP1 isoform X1 [K16848]
ACTR2 (115610083): actin-related protein 2 [K17260]
PDGFB (115605603): platelet-derived growth factor subunit B [K17386]
ROCK2 (115609284): rho-associated protein kinase 2 isoform X1 [K17388; EC 2.7.11.39]
FGF1 (115615723): fibroblast growth factor 1 [K18496]
FGF2 (115604795): fibroblast growth factor 2 [K18497]
ACTR3B (115604935): actin-related protein 3B isoform X1 [K18584]
ACTR3 (115608091): actin-related protein 3 isoform X1 [K18584]
FGF23 (115605093): fibroblast growth factor 23 [K22428]
FGF19 (115606753): fibroblast growth factor 19 [K22603]
WASL (115605140): neural Wiskott-Aldrich syndrome protein isoform X1 [K23612]
RGCC (115604312): regulator of cell cycle RGCC [K26108]
115613328: regulator of cell cycle RGCC [K26108]
CYRIB (115605243): CYFIP-related Rac1 interactor [K27976]
CYRIA (115609405): CYFIP-related Rac1 interactor [K27976]
115616128: CYFIP-related Rac1 interactor [K27976]
